Lysine metabolism in Bacteroides xylanisolvens ERR2221139
Subsystem of AGORA2 Bacteroides xylanisolvens ERR2221139, a genome-scale metabolic model of Bacteroides xylanisolvens ERR2221139, version 2.01. It holds 7 reactions and 4 genes.

- LL-2,6-Diaminoheptanedioate + 2-Oxoglutarate ⇌ L-glutamate + H2O + H+ + 2,3,4,5-Tetrahydrodipicolinate in the cytosol. L,L-diaminopimelate aminotransferase (EC 2.6.1.83), encoded by ERR2221139.contigs.RAST.CDS.4529.
- 2,3-Dihydrodipicolinate + H+ + NADPH ⇌ NADP+ + 2,3,4,5-Tetrahydrodipicolinate in the cytosol. Dihydrodipicolinate reductase (NADPH), reversible (EC 1.3.1.26), no gene assigned.
- LL-2,6-Diaminoheptanedioate ⇌ meso-2,6-Diaminoheptanedioate in the cytosol. diaminopimelate epimerase (EC 5.1.1.7), encoded by ERR2221139.contigs.RAST.CDS.4530.
- meso-2,6-Diaminoheptanedioate + H+ → CO2 + L-lysine in the cytosol. diaminopimelate decarboxylase (EC 4.1.1.20), encoded by ERR2221139.contigs.RAST.CDS.2776.
- L-lysine ⇌ (3S)-3,6-Diaminohexanoate in the cytosol. Lysine 2,3-aminomutase (EC 5.4.3.2), encoded by ERR2221139.contigs.RAST.CDS.1310.
- L-Aspartate 4-semialdehyde + Pyruvate → 2,3-Dihydrodipicolinate + 2 H2O + H+ in the cytosol. dihydrodipicolinate synthase (EC 4.3.3.7), no gene assigned.
- L-2-Amino-6-oxopimelate → H2O + H+ + 2,3,4,5-Tetrahydrodipicolinate in the cytosol. L-2-Amino-6-oxopimelate conversion to 2,3,4,5-Tetrahydrodipicolinate (spontaneous), no gene assigned.